AGORA2 Enterobacter aerogenes ERR2221162: Fructose and mannose metabolism
Organism: Enterobacter aerogenes ERR2221162
18 reactions and 17 genes.

1. D-Fructose 1-Phosphate D-Glyceraldehyde-3-Phosphate-Lyase, EC 4.1.2.13
   D-Fructose 1-phosphate ⇌ Dihydroxyacetone phosphate + D-Glyceraldehyde  (cytosol)
   Genes: ERR2221162.contigs.RAST.CDS.4183

2. L-fuculose 1-phosphate aldolase, EC 4.1.2.17
   L-Fuculose 1-phosphate ⇌ Dihydroxyacetone phosphate + (S)-lactaldehyde  (cytosol)

3. Rhamnulose-1-phosphate aldolase, EC 4.1.2.19
   L-Rhamnulose 1-phosphate ⇌ Dihydroxyacetone phosphate + (S)-lactaldehyde  (cytosol)
   Genes: ERR2221162.contigs.RAST.CDS.2778

4. L-fucose isomerase, EC 5.3.1.25
   L-fucose ⇌ L-fuculose  (cytosol)

5. L-fuculokinase, EC 2.7.1.51
   ATP + L-fuculose → ADP + L-Fuculose 1-phosphate + H+  (cytosol)

6. Hexokinase (D-Mannose:ATP), EC 2.7.1.1, 2.7.1.7
   ATP + D-Mannose → ADP + H+ + D-Mannose 6-phosphate  (cytosol)

7. Mannose-6-Phosphate Isomerase, EC 5.3.1.8
   D-Mannose 6-phosphate ⇌ D-Fructose 6-phosphate  (cytosol)
   Genes: ERR2221162.contigs.RAST.CDS.1604 or ERR2221162.contigs.RAST.CDS.1589 or ERR2221162.contigs.RAST.CDS.3496 or ERR2221162.contigs.RAST.CDS.458

8. mannitol-1-phosphate 5-dehydrogenase, EC 1.1.1.17
   D-Mannitol 1-phosphate + NAD+ ⇌ D-Fructose 6-phosphate + H+ + NADH  (cytosol)
   Genes: ERR2221162.contigs.RAST.CDS.2434

9. sorbitol-6-phosphate dehydrogenase, EC 1.1.1.140
   NAD+ + D-Sorbitol 6-phosphate ⇌ D-Fructose 6-phosphate + H+ + NADH  (cytosol)
   Genes: ERR2221162.contigs.RAST.CDS.3244

10. Phosphomannomutase, EC 5.4.2.8
   D-Mannose 1-phosphate ⇌ D-Mannose 6-phosphate  (cytosol)
   Genes: ERR2221162.contigs.RAST.CDS.1590 or ERR2221162.contigs.RAST.CDS.1605

11. Mannose-1-Phosphate Guanylyltransferase (GDP), EC 2.7.7.22
   GDP + H+ + D-Mannose 1-phosphate → GDP-alpha-D-mannose(2-) + phosphate  (cytosol)
   Genes: ERR2221162.contigs.RAST.CDS.1589 or ERR2221162.contigs.RAST.CDS.1604

12. GDP-D-Mannose Dehydratase, EC 4.2.1.47
   GDP-alpha-D-mannose(2-) → GDP-4-dehydro-6-deoxy-alpha-D-mannose(2-) + H2O  (cytosol)
   Genes: ERR2221162.contigs.RAST.CDS.1585

13. GDP-L-Fucose Synthase, EC 1.1.1.271
   GDP-4-dehydro-6-deoxy-alpha-D-mannose(2-) + H+ + NADPH → GDP-L-fucose(2-) + NADP+  (cytosol)
   Genes: ERR2221162.contigs.RAST.CDS.1586

14. Alpha-galactosidase (EC 3.2.1.22)
   H2O + mannotriose (beta-1,4) ⇌ D-Galactose + Melibiose  (cytosol)
   Genes: ERR2221162.contigs.RAST.CDS.2156

15. L-rhamnose isomerase, EC 5.3.1.14
   L-Rhamnose ⇌ L-Rhamnulose  (cytosol)
   Genes: ERR2221162.contigs.RAST.CDS.2777

16. rhamnulokinase, EC 2.7.1.5
   ATP + L-Rhamnulose → ADP + H+ + L-Rhamnulose 1-phosphate  (cytosol)
   Genes: ERR2221162.contigs.RAST.CDS.2776

17. xylose isomerase, EC 5.3.1.5
   D-glucose ⇌ D-Fructose  (cytosol)
   Genes: ERR2221162.contigs.RAST.CDS.3969

18. Hexokinase (D-Fructose:ATP), EC 2.7.1.1, 2.7.1.4
   ATP + D-Fructose → ADP + D-Fructose 6-phosphate + H+  (cytosol)
   Genes: ERR2221162.contigs.RAST.CDS.2741